L-phenylalanine biosynthesis in Mycobacterium scrofulaceum

Class: Amino-acid biosynthesis. Proteins placed by automatic annotation (unreviewed entries).

Sub-pathway: phenylpyruvate from prephenate
Step 1 of 1: prephenate dehydratase (EC 4.2.1.51). Genes: pheA (BST44_07170, A0A1X0KIY4)
  prephenate + H(+) = 3-phenylpyruvate + CO2 + H2O [RHEA:21648]
